Organism: Spirodela polyrhiza
Source: MapMan bin assignment (MapMan store resource 545)

Genes assigned to this bin (2):
- spipo14g0012700
- spipo21g0028200

MapMan bin: RNA biosynthesis > transcriptional regulation > transcription factor (ELF3)
Identifier: 15.5.27
Parent bin: RNA biosynthesis > transcriptional regulation
